Organism: Gracilibacillus boraciitolerans JCM 21714. Proteins placed by automatic annotation (unreviewed entries).

Sub-pathway: (S)-lactate from pyruvate
Step 1 of 1: L-lactate dehydrogenase (EC 1.1.1.27). Genes: ldh (JCM21714_1797, W4VJ37)
  (S)-lactate + NAD(+) = pyruvate + NADH + H(+) [RHEA:23444]

Pathway: pyruvate fermentation to lactate (fermentation) in Gracilibacillus boraciitolerans JCM 21714.
